Inositol phosphate metabolism - Sutcliffiella cohnii
KEGG pathway bcoh00562
Organism: Sutcliffiella cohnii (Prokaryotes > Bacteria > Bacilli > Sutcliffiella)
Derived from the reference map by orthology, which does not show that the pathway is active here.
Only part of this genome's gene assignments is listed here.
Class: Metabolism > Carbohydrate metabolism

[Reactions]
* 3-Oxopropanoate => Acetyl-CoA. 3-Oxopropanoate + CoA + NAD+ <=> Acetyl-CoA + CO2 + NADH + H+ (R00705, EC 1.2.1.18, 1.2.1.27). Catalysed by malonate-semialdehyde dehydrogenase (acetylating) / methylmalonate-semialdehyde dehydrogenase: BC6307_01880.
* 3-Oxopropanoate => Acetyl-CoA. 3-Oxopropanoate + CoA + NADP+ <=> Acetyl-CoA + CO2 + NADPH + H+ (R00706, EC 1.2.1.18). Catalysed by malonate-semialdehyde dehydrogenase (acetylating) / methylmalonate-semialdehyde dehydrogenase: BC6307_01880.
